# Homologous recombination - Tuanshanicoccus yangjingiae
KEGG pathway tya03440
Organism: Tuanshanicoccus yangjingiae (Prokaryotes > Bacteria > Bacilli > Tuanshanicoccus)
Genes are placed on KEGG's reference pathway by orthology. The organism may not use every step.
Only part of this genome's gene assignments is listed here.
Class: Genetic Information Processing > Replication and repair

Homologous recombination (HR) is essential for the accurate repair of DNA double-strand breaks (DSBs), potentially lethal lesions. HR takes place in the late S-G2 phase of the cell cycle and involves the generation of a single-stranded region of DNA, followed by strand invasion, formation of a Holliday junction, DNA synthesis using the intact strand as a template, branch migration and resolution. It is investigated that RecA/Rad51 family proteins play a central role. The breast cancer susceptibility protein Brca2 and the RecQ helicase BLM (Bloom syndrome mutated) are tumor suppressors that maintain genome integrity, at least in part, through HR.

Genes:
* pnp (JDW14_01705): polyribonucleotide nucleotidyltransferase [K00962; EC 2.7.7.8]
* dnaB (JDW14_00075): replicative DNA helicase [K02314; EC 5.6.2.3]
* dnaG (JDW14_05775): DNA primase [K02316; EC 2.7.7.101]
* polA (JDW14_08410): DNA polymerase I [K02335; EC 2.7.7.7]
* dnaN (JDW14_00010): DNA polymerase III subunit beta [K02338; EC 2.7.7.7]
* dnaX (JDW14_09715): DNA polymerase III subunit gamma/tau [K02343; EC 2.7.7.7]
* JDW14_08390: hypothetical protein [K03346]
* recA (JDW14_08535): recombination protein RecA [K03553]
* recO (JDW14_04925): DNA repair protein RecO (recombination protein O) [K03584]
* recF (JDW14_00035): DNA replication and repair protein RecF [K03629]
* recN (JDW14_07570): DNA repair protein RecN (Recombination protein N) [K03631]
* recQ (JDW14_05565): ATP-dependent DNA helicase RecQ [K03654; EC 5.6.2.4]
* recG (JDW14_01350): ATP-dependent DNA helicase RecG [K03655; EC 5.6.2.4]
* recU (JDW14_05795): recombination protein U [K03700]
* priA (JDW14_01295): primosomal protein N' (replication factor Y) (superfamily II helicase) [K04066; EC 5.6.2.4]
* recJ (JDW14_06350): single-stranded-DNA-specific exonuclease [K07462; EC 3.1.-.-]
* addA (JDW14_04835): ATP-dependent helicase/nuclease subunit A [K16898; EC 5.6.2.4, 3.1.-.-]
